glutamate-glutamine shuttle

Organism: Zea mays Tzi8
Source: MaizeGDB_E2P2_Tzi8 E2P2 pathway table (computationally predicted pathway/genome database)

Identifier: PWY-7061
Pathway class: Photosynthesis
Linked pathways: ammonia -> photorespiration
Evidence in the reference record: experimental
References: PMID 15273293

Summary (from the reference record of this pathway):
In plants photorespiratory glycine oxidation in leaf mitochondria yields ammonium in large amounts. The excessive amount of cytotoxic ammonia inside mitochondria is refixed into glutamate in the chloroplasts [PMID 19555410] since the critical enzyme glutamate synthase (GOGAT) is exclusively located in the chloroplasts. However our knowledge about how ammonia is shuffled from mitochondria into chloroplasts is incomplete. The original thoughts are that ammonia itself is either actively or passively transported into chloroplasts and it is in the chloroplasts where ammonia is refixed. Two other proposals emerged since the discovery of a mitochondrial localized glutamine synthase which suggested that ammonia is refixed into glutamine within mitochondria [PMID 15273293] and transported, in the form of either glutamine [PMID 16143558] or citrulline [PMID 15273293, 8278506] into chloroplasts thereafter. In the form of citrulline, the ornithine-citrulline shuttle not only transfers ammonia from mitochondria to chloroplasts, it also simultaneously transfers one molecule of CO2 that is released from photorespiration back into chloroplasts for refixation. However, this proposed dual-functional shuttle comes with an energy cost. Comparing to the conventional proposal of direct ammonia transfer, it would consume two additional molecules of ATP. On the other hand, the glutamine-glutamate shuttle although only transfers ammonia would not cost any additional energy [PMID 16143558]. Up to date, there is not enough evidence to distinguish which one(s) of the three scenarios operate in vivo.

Reaction steps:
1. L-glutamate [in] => L-glutamate [out] (TRANS-RXN-232; location: mitochondrial lumen to cytosol)
   no enzyme is linked to this step in the database
   follows step 6
2. ammonium + L-glutamate + ATP => H+ + L-glutamine + ADP + phosphate (EC 6.3.1.2; GLUTAMINESYN-RXN)
   enzyme: glutamine synthetase, encoded by Zm00042ab009660, Zm00042ab048150, Zm00042ab056540, Zm00042ab198350, Zm00042ab264620, Zm00042ab417960, Zm00042ab417990, Zm00042ab453590
3. L-glutamine [in] => L-glutamine [out] (TRANS-RXN-231; location: cytosol to mitochondrial lumen)
   no enzyme is linked to this step in the database
4. L-glutamine [in] => L-glutamine [out] (TRANS-RXN-233; location: chloroplast stroma to cytosol)
   no enzyme is linked to this step in the database
5. 2-oxoglutarate + L-glutamine + 2 reduced ferredoxin [iron-sulfur] cluster + 2 H+ => 2 L-glutamate + 2 oxidized ferredoxin [iron-sulfur] cluster (EC 1.4.7.1; GLUTAMATE-SYNTHASE-FERREDOXIN-RXN)
   enzyme: glutamate synthase (ferredoxin), encoded by Zm00042ab344720
6. L-glutamate [in] => L-glutamate [out] (TRANS-RXN-234; location: cytosol to chloroplast stroma)
   no enzyme is linked to this step in the database

Genes (9): Zm00042ab009660, Zm00042ab048150, Zm00042ab056540, Zm00042ab198350, Zm00042ab264620, Zm00042ab417960, Zm00042ab417990, Zm00042ab453590, Zm00042ab344720
